Gluconeogenesis in Butyrivibrio proteoclasticus B316

Class: Carbohydrate biosynthesis. Proteins placed by automatic annotation (unreviewed entries).

Member: fructose-bisphosphatase (EC 3.1.3.11). Genes: fbp (bpr_I2084, E0RVG8)
  beta-D-fructose 1,6-bisphosphate + H2O = beta-D-fructose 6-phosphate + phosphate [RHEA:11064]
Member: glucose-6-phosphate isomerase (EC 5.3.1.9). Genes: gpi (bpr_I0035, E0S2G4)
  alpha-D-glucose 6-phosphate = beta-D-fructose 6-phosphate [RHEA:11816]
Member: triose-phosphate isomerase (EC 5.3.1.1). Genes: tpiA (bpr_I2048, E0RYT7)
  D-glyceraldehyde 3-phosphate = dihydroxyacetone phosphate [RHEA:18585]
Member: phosphoenolpyruvate carboxykinase (ATP) (EC 4.1.1.49). Genes: pckA (bpr_I0091, E0RUF2)
  oxaloacetate + ATP = phosphoenolpyruvate + ADP + CO2 [RHEA:18617]
Member: L-serine ammonia-lyase (EC 4.3.1.17). Genes: sdhB (bpr_I1715, E0RXM5)
  L-serine = pyruvate + NH4(+) [RHEA:19169]
